Organism: Fragaria vesca
Source: MapMan bin assignment (PLAZA 5.0)

Genes assigned to this bin (3):
- FvH4_1g20740
- FvH4_3g16880
- FvH4_4g11370

MapMan bin: Cell cycle organisation > cell cycle control > cyclin-dependent regulation > cyclin-dependent protein kinase complex > catalytic component CDKC
Identifier: 13.1.1.2.3
Parent bin: Cell cycle organisation > cell cycle control > cyclin-dependent regulation > cyclin-dependent protein kinase complex
